Organism: Rattus norvegicus (translated from human by orthology)

Regulation collected from pathway and interaction resources:
1. A0A0G2JSI8 regulates transcription of [this gene product] [HTRIdb; PMID 20610535]
2. Binding partners, no direction known: Ewsr1 [HPRD, SPIKE; PMID 16189514, 16713569]

Target: C1h11orf16
Identifier: F6T9F7